Organism: Acer truncatum
Source: MapMan bin assignment (PLAZA 5.0)

Bifunctional ketoglutarate reductase and saccharopine dehydrogenase (2):
Atru.chr7.1795, Atru.chr7.1797

Piperideine-6-carboxylate dehydrogenase (1):
Atru.chr1.4039

D-2-hydroxyglutarate synthase (1):
Atru.chr11.1849

D-2-hydroxyglutarate dehydrogenase (1):
Atru.chr3.734

MapMan bin: Amino acid metabolism > degradation > lysine
Identifier: 4.2.4
Parent bin: Amino acid metabolism > degradation
Child terms with annotated genes: Amino acid metabolism > degradation > lysine > bifunctional lysine ketoglutarate reductase and saccharopine dehydrogenase (2); Amino acid metabolism > degradation > lysine > piperideine-6-carboxylate dehydrogenase (1); Amino acid metabolism > degradation > lysine > D-2-hydroxyglutarate synthase (1); Amino acid metabolism > degradation > lysine > D-2-hydroxyglutarate dehydrogenase (1)
